Amino sugar and nucleotide sugar metabolism - Dyella caseinilytica
KEGG pathway dcs00520
Organism: Dyella caseinilytica (Prokaryotes > Bacteria > other Gammaproteobacteria > Dyella)
Genes are placed on KEGG's reference pathway by orthology. The organism may not use every step.
Class: Metabolism > Glycan biosynthesis and metabolism

[UDP-MurNAc biosynthesis, Fru-6P => UDP-MurNAc (module M00995, complete in this genome)]
1) D-Fructose 6-phosphate => D-Glucosamine 6-phosphate. L-Glutamine + D-Fructose 6-phosphate <=> L-Glutamate + D-Glucosamine 6-phosphate (R00768, EC 2.6.1.16). Catalysed by glutamine---fructose-6-phosphate transaminase (isomerizing): glmS (ISN74_17040), ISN74_18870, glmS (ISN74_19560).
2) D-Glucosamine 6-phosphate <=> alpha-D-Glucosamine 1-phosphate. alpha-D-Glucosamine 1-phosphate <=> D-Glucosamine 6-phosphate (R02060, EC 5.4.2.10). Catalysed by phosphoglucosamine mutase: glmM (ISN74_08205).
3) alpha-D-Glucosamine 1-phosphate => N-Acetyl-alpha-D-glucosamine 1-phosphate. Acetyl-CoA + alpha-D-Glucosamine 1-phosphate <=> CoA + N-Acetyl-alpha-D-glucosamine 1-phosphate (R05332, EC 2.3.1.157). Catalysed by bifunctional UDP-N-acetylglucosamine pyrophosphorylase / glucosamine-1-phosphate N-acetyltransferase: glmU (ISN74_19065).
4) N-Acetyl-alpha-D-glucosamine 1-phosphate => UDP-N-acetyl-alpha-D-glucosamine. UTP + N-Acetyl-alpha-D-glucosamine 1-phosphate <=> Diphosphate + UDP-N-acetyl-alpha-D-glucosamine (R00416, EC 2.7.7.23). Catalysed by bifunctional UDP-N-acetylglucosamine pyrophosphorylase / glucosamine-1-phosphate N-acetyltransferase: glmU.
5) UDP-N-acetyl-alpha-D-glucosamine => UDP-N-acetyl-3-(1-carboxyvinyl)-D-glucosamine. Phosphoenolpyruvate + UDP-N-acetyl-alpha-D-glucosamine <=> UDP-N-acetyl-3-(1-carboxyvinyl)-D-glucosamine + Orthophosphate (R00660, EC 2.5.1.7). Catalysed by UDP-N-acetylglucosamine 1-carboxyvinyltransferase: murA (ISN74_14900).
6) UDP-N-acetyl-3-(1-carboxyvinyl)-D-glucosamine => UDP-N-acetylmuramate. UDP-N-acetylmuramate + NAD+ <=> UDP-N-acetyl-3-(1-carboxyvinyl)-D-glucosamine + NADH + H+ (R03191, EC 1.3.1.98). Catalysed by UDP-N-acetylmuramate dehydrogenase: murB (ISN74_12355). Alternatively: UDP-N-acetylmuramate + NADP+ <=> UDP-N-acetyl-3-(1-carboxyvinyl)-D-glucosamine + NADPH + H+ (R03192, EC 1.3.1.98). Catalysed by UDP-N-acetylmuramate dehydrogenase: murB.

[UDP-MurNAc biosynthesis, anhMurNAc => UDP-MurNAc (module M00996, complete in this genome)]
1) 1,6-Anhydro-N-acetyl-beta-muramate => N-Acetylmuramic acid 6-phosphate. ATP + 1,6-Anhydro-N-acetyl-beta-muramate + H2O <=> ADP + N-Acetylmuramic acid 6-phosphate (R12755, EC 2.7.1.170). Catalysed by anhydro-N-acetylmuramic acid kinase: ISN74_00565.
2) N-Acetylmuramic acid 6-phosphate => N-Acetylmuramate. N-Acetylmuramic acid 6-phosphate + H2O <=> N-Acetylmuramate + Orthophosphate (R11785, EC 3.1.3.105). Catalysed by N-acetyl-D-muramate 6-phosphate phosphatase: ISN74_04815.
3) N-Acetylmuramate => N-Acetylmuramic acid alpha-1-phosphate. N-Acetylmuramate + ATP <=> N-Acetylmuramic acid alpha-1-phosphate + ADP (R11024, EC 2.7.1.221). Catalysed by N-acetylmuramate 1-kinase: ISN74_04190.
4) N-Acetylmuramic acid alpha-1-phosphate => UDP-N-acetylmuramate. N-Acetylmuramic acid alpha-1-phosphate + UTP <=> UDP-N-acetylmuramate + Diphosphate (R11025, EC 2.7.7.99). Catalysed by N-acetyl-alpha-D-muramate 1-phosphate uridylyltransferase: ISN74_04185.

[UDP-Glc biosynthesis, Glc => UDP-Glc (module M00549, complete in this genome)]
1) alpha-D-Glucose => alpha-D-Glucose 6-phosphate. ATP + alpha-D-Glucose <=> ADP + alpha-D-Glucose 6-phosphate (R01786, EC 2.7.1.2). Catalysed by glucokinase: glk (ISN74_01060), ISN74_10330, glk (ISN74_18855).
2) alpha-D-Glucose 6-phosphate <=> D-Glucose 1-phosphate. D-Glucose 1-phosphate <=> alpha-D-Glucose 6-phosphate (R00959, EC 5.4.2.2). Catalysed by phosphoglucomutase: ISN74_09055, ISN74_09615; phosphomannomutase / phosphoglucomutase: ISN74_00535, ISN74_16795.
3) D-Glucose 1-phosphate <=> UDP-glucose. UTP + D-Glucose 1-phosphate <=> Diphosphate + UDP-glucose (R00289, EC 2.7.7.9). Catalysed by UTP--glucose-1-phosphate uridylyltransferase: galU (ISN74_08945).

[GDP-Man biosynthesis, Fru-6P => GDP-Man (module M01000, complete in this genome)]
1) D-Fructose 6-phosphate <=> D-Mannose 6-phosphate. D-Mannose 6-phosphate <=> D-Fructose 6-phosphate (R00772, EC 5.3.1.8). Catalysed by mannose-1-phosphate guanylyltransferase / mannose-6-phosphate isomerase: ISN74_16855.
2) D-Mannose 6-phosphate <=> D-Mannose 1-phosphate (R01818, EC 5.4.2.8). Catalysed by phosphomannomutase / phosphoglucomutase: ISN74_00535, ISN74_16795.
3) D-Mannose 1-phosphate <=> GDP-mannose. GTP + D-Mannose 1-phosphate <=> Diphosphate + GDP-mannose (R00885, EC 2.7.7.13). Catalysed by mannose-1-phosphate guanylyltransferase / mannose-6-phosphate isomerase: ISN74_16855.

[UDP-GlcA/GalA biosynthesis, UDP-Glc => UDP-GlcA => UDP-GalA (module M00999, complete in this genome)]
1) UDP-glucose => UDP-glucuronate. UDP-glucose + H2O + 2 NAD+ <=> UDP-glucuronate + 2 NADH + 2 H+ (R00286, EC 1.1.1.22). Catalysed by UDPglucose 6-dehydrogenase: ISN74_07375.
2) UDP-glucuronate <=> UDP-D-galacturonate (R01385, EC 5.1.3.6). Catalysed by UDP-glucuronate 4-epimerase: ISN74_04040, ISN74_19480.

[Further reactions]
- Chitin => N-Acetyl-D-glucosamine. Chitin + H2O <=> N-Acetyl-D-glucosamine + Chitin (R01206, EC 3.2.1.14). Catalysed by chitinase: ISN74_02625, ISN74_13525, ISN74_13570.
- N-Acetyl-D-glucosamine 6-phosphate => D-Glucosamine 6-phosphate. N-Acetyl-D-glucosamine 6-phosphate + H2O <=> D-Glucosamine 6-phosphate + Acetate (R02059, EC 3.5.1.25). Catalysed by N-acetylglucosamine-6-phosphate deacetylase: nagA (ISN74_18875).
- N-Acetyl-D-glucosamine => N-Acetyl-alpha-D-glucosamine 1-phosphate. N-Acetyl-D-glucosamine + ATP <=> N-Acetyl-alpha-D-glucosamine 1-phosphate + ADP (R08968, EC 2.7.1.162, 2.7.1.-). Catalysed by N-acetylmuramate 1-kinase: ISN74_04190.
- Chitin => Chitobiose. Chitin + H2O <=> Chitobiose + Chitin (R02334, EC 3.2.1.14). Catalysed by chitinase: ISN74_02625, ISN74_13525, ISN74_13570.
- Chitobiose => N-Acetyl-D-glucosamine. Chitobiose + H2O <=> 2 N-Acetyl-D-glucosamine (R00022, EC 3.2.1.52). Catalysed by beta-N-acetylhexosaminidase: nagZ (ISN74_07470); hexosaminidase: ISN74_02645, ISN74_10315, ISN74_18840.
- alpha-D-Glucose 6-phosphate <=> beta-D-Fructose 6-phosphate (R02740, EC 5.3.1.9). Catalysed by glucose-6-phosphate isomerase: pgi (ISN74_19140).
- alpha-D-Glucose 6-phosphate <=> D-Fructose 6-phosphate (R13199, EC 5.3.1.9). Catalysed by glucose-6-phosphate isomerase: pgi.
- D-Glucose 1-phosphate => dTDP-glucose. dTTP + D-Glucose 1-phosphate <=> Diphosphate + dTDP-glucose (R02328, EC 2.7.7.24). Catalysed by glucose-1-phosphate thymidylyltransferase: rfbA (ISN74_16840).
- 1,4-beta-D-Xylan => D-Xylose. D-Xylose + 1,4-beta-D-Xylan <=> 1,4-beta-D-Xylan + H2O (R01433, EC 3.2.1.37). Catalysed by xylan 1,4-beta-xylosidase: ISN74_03490.
- D-Mannose => D-Mannose 6-phosphate. Protein N(pi)-phospho-L-histidine + D-Mannose <=> Protein histidine + D-Mannose 6-phosphate (R02630, EC 2.7.1.191). Catalysed by mannose PTS system EIIA component: ISN74_14955.
- D-Fructose => D-Fructose 6-phosphate. ATP + D-Fructose <=> ADP + D-Fructose 6-phosphate (R00760, EC 2.7.1.4). Catalysed by fructokinase: ISN74_02725.

[Modules complete in this genome]
- UDP-Glc biosynthesis, Glc => UDP-Glc (M00549)
- UDP-GlcNAc biosynthesis, prokaryotes, Fru-6P => UDP-GlcNAc (M00909)
- UDP-MurNAc biosynthesis, Fru-6P => UDP-MurNAc (M00995)
- UDP-GlcA/GalA biosynthesis, UDP-Glc => UDP-GlcA => UDP-GalA (M00999)
- UDP-MurNAc biosynthesis, anhMurNAc => UDP-MurNAc (M00996)
- GDP-Man biosynthesis, Fru-6P => GDP-Man (M01000)
